Organism: Luteimonas wenzhouensis. Proteins placed by automatic annotation (unreviewed entries).

Member: glycerol-3-phosphate dehydrogenase [NAD(P)(+)] (EC 1.1.1.94); glycerol-3-phosphate dehydrogenase (NAD(+)) (EC 1.1.1.8). Genes: gpsA (FQY79_08880, A0A5C5TYG3)
  sn-glycerol 3-phosphate + NAD(+) = dihydroxyacetone phosphate + NADH + H(+) [RHEA:11092]
  sn-glycerol 3-phosphate + NADP(+) = dihydroxyacetone phosphate + NADPH + H(+) [RHEA:11096]

Pathway: glycerophospholipid metabolism (membrane lipid metabolism) in Luteimonas wenzhouensis.
